Organism: Sequoiadendron giganteum
Source: MapMan bin assignment (PLAZA 5.0)

Regulatory phosphorylation (4):
SEGI_30791, SEGI_31195, SEGI_39915, SEGI_24679

Regulatory acetylation (1):
SEGI_32854

Non-photochemical quenching (10):
SEGI_01007, SEGI_19143, SEGI_26351, SEGI_29406, SEGI_11203, SEGI_03231, SEGI_00249, SEGI_14380, SEGI_19916, SEGI_20624

Thylakoid grana stacking (8):
SEGI_03864, SEGI_18022, SEGI_24937, SEGI_09828, SEGI_08112, SEGI_19441, SEGI_17981, SEGI_00717

Factor activities (5):
SEGI_38306, SEGI_07967, SEGI_32211, SEGI_00004, SEGI_21574

MapMan bin: Photosynthesis > photophosphorylation > photosystem II > photosynthetic acclimation
Identifier: 1.1.1.5
Parent bin: Photosynthesis > photophosphorylation > photosystem II
Child terms with annotated genes: Photosynthesis > photophosphorylation > photosystem II > photosynthetic acclimation > regulatory phosphorylation (4); Photosynthesis > photophosphorylation > photosystem II > photosynthetic acclimation > regulatory acetylation (1); Photosynthesis > photophosphorylation > photosystem II > photosynthetic acclimation > non-photochemical quenching (NPQ) (10); Photosynthesis > photophosphorylation > photosystem II > photosynthetic acclimation > thylakoid grana stacking (8); Photosynthesis > photophosphorylation > photosystem II > photosynthetic acclimation > acclimation factor activities (5)
